# Sphingolipid metabolism - Pteropus vampyrus (large flying fox)
KEGG pathway pvp00600
Organism: Pteropus vampyrus (large flying fox) (Eukaryotes > Animals > Mammals > Chiroptera)
Projected from a reference pathway through KEGG orthologs, so not all of it need apply to this organism.
Class: Metabolism > Lipid metabolism

[Sphingosine biosynthesis (module M00099, complete in this genome)]
(1) Palmitoyl-CoA => 3-Dehydrosphinganine. Palmitoyl-CoA + L-Serine <=> 3-Dehydrosphinganine + CoA + CO2 (R01281, EC 2.3.1.50). Catalysed by serine palmitoyltransferase: SPTLC2 (105290098), SPTLC3 (105298846), SPTLC1 (105306940).
(2) 3-Dehydrosphinganine => Sphinganine. Sphinganine + NADP+ <=> 3-Dehydrosphinganine + NADPH + H+ (R02978, EC 1.1.1.102). Catalysed by 3-dehydrosphinganine reductase: KDSR (105292751).
(3) Sphinganine => Dihydroceramide. Acyl-CoA + Sphinganine <=> CoA + Dihydroceramide (R06517, EC 2.3.1.291, 2.3.1.297, 2.3.1.298, 2.3.1.299). Catalysed by sphingoid base N-stearoyltransferase: CERS1 (105296670); sphingoid base N-palmitoyltransferase: CERS6 (105290776), CERS5 (105297590); very-long-chain ceramide synthase: CERS4 (105307708), CERS2 (105303823); very-long-chain ceramide synthase / ultra-long-chain ceramide synthase: CERS3 (105290275).
(4) Dihydroceramide => N-Acylsphingosine. Dihydroceramide + 2 Ferrocytochrome b5 + Oxygen + 2 H+ <=> N-Acylsphingosine + 2 Ferricytochrome b5 + 2 H2O (R06519, EC 1.14.19.17). Catalysed by sphingolipid 4-desaturase/C4-monooxygenase: DEGS1 (105292590), DEGS2 (105302285).
(5) N-Acylsphingosine => Sphingosine. N-Acylsphingosine + H2O <=> Fatty acid + Sphingosine (R01494, EC 3.5.1.23). Catalysed by alkaline ceramidase: ACER1 (105301075), ACER2 (105295597); acid ceramidase: ASAH1 (105295539); neutral ceramidase: ASAH2 (105293143).

[Lactosylceramide biosynthesis (module M00066, complete in this genome)]
(1) N-Acylsphingosine => Glucosylceramide. UDP-glucose + N-Acylsphingosine <=> UDP + Glucosylceramide (R01497, EC 2.4.1.80). Catalysed by ceramide glucosyltransferase: UGCG (105307973).
(2) Glucosylceramide => Lactosylceramide. Glucosylceramide + UDP-alpha-D-galactose <=> Lactosylceramide + UDP (R03354, EC 2.4.1.274). Catalysed by beta-1,4-galactosyltransferase 6: B4GALT6 (105293348); beta-1,4-galactosyltransferase 5: B4GALT5 (105296057).

[Sphingosine degradation (module M00100, complete in this genome)]
(1) Sphingosine => Sphingosine 1-phosphate. Sphingosine + ATP <=> Sphingosine 1-phosphate + ADP (R01926, EC 2.7.1.91). Catalysed by sphingosine kinase: SPHK1 (105293381), SPHK2 (105301772).
(2) Sphingosine 1-phosphate => Ethanolamine phosphate. Sphingosine 1-phosphate <=> Ethanolamine phosphate + Hexadecenal (R06516, EC 4.1.2.27). Catalysed by sphinganine-1-phosphate aldolase: SGPL1 (105300140).

[Sulfoglycolipids biosynthesis, ceramide/1-alkyl-2-acylglycerol => sulfatide/seminolipid (module M00067, complete in this genome)]
(1) N-Acylsphingosine => Galactosylceramide. UDP-alpha-D-galactose + N-Acylsphingosine <=> UDP + Galactosylceramide (R01500, EC 2.4.1.47). Catalysed by ceramide galactosyltransferase: 105309073.
(2) Galactosylceramide => Sulfatide. 3'-Phosphoadenylyl sulfate + Galactosylceramide <=> Adenosine 3',5'-bisphosphate + Sulfatide (R04017, EC 2.8.2.11). Catalysed by galactosylceramide sulfotransferase: GAL3ST1 (105300905).
(3) New starting compound: 1-Alkyl-2-acylglycerol => Galactosyl-1-alkyl-2-acylglycerol. 1-Alkyl-2-acylglycerol + UDP-alpha-D-galactose <=> Galactosyl-1-alkyl-2-acylglycerol + UDP (R10804, EC 2.4.1.47). Catalysed by ceramide galactosyltransferase: 105309073.
(4) Galactosyl-1-alkyl-2-acylglycerol => Seminolipid. 3'-Phosphoadenylyl sulfate + Galactosyl-1-alkyl-2-acylglycerol <=> Adenosine 3',5'-bisphosphate + Seminolipid (R10805, EC 2.8.2.11). Catalysed by galactosylceramide sulfotransferase: GAL3ST1.

[Further reactions]
- Dihydroceramide => Sphinganine. Dihydroceramide + H2O <=> Fatty acid + Sphinganine (R06518, EC 3.5.1.23). Catalysed by dihydroceramidase: ACER3 (105297618); acid ceramidase: ASAH1; neutral ceramidase: ASAH2.
- Sphinganine => Sphinganine 1-phosphate. ATP + Sphinganine <=> ADP + Sphinganine 1-phosphate (R02976, EC 2.7.1.91). Catalysed by sphingosine kinase: SPHK1, SPHK2.
- Sphinganine 1-phosphate => Ethanolamine phosphate. Sphinganine 1-phosphate <=> Ethanolamine phosphate + Hexadecanal (R02464, EC 4.1.2.27). Catalysed by sphinganine-1-phosphate aldolase: SGPL1.
- Sphinganine 1-phosphate => Sphinganine. Sphinganine 1-phosphate + H2O <=> Sphinganine + Orthophosphate (R06520, EC 3.1.3.4). Catalysed by phospholipid phosphatase: PLPP1 (105305810), PLPP3 (105298946), PLPP2 (105302255); sphingosine-1-phosphate phosphatase 1: SGPP1 (105310002); sphingosine-1-phosphate phosphotase 2: SGPP2 (105291100).
- Phytoceramide => Phytosphingosine. Phytoceramide + H2O <=> Fatty acid + Phytosphingosine (R06528, EC 3.5.1.23). Catalysed by acid ceramidase: ASAH1; neutral ceramidase: ASAH2.
- N-Acylsphingosine => Ceramide 1-phosphate. ATP + N-Acylsphingosine <=> ADP + Ceramide 1-phosphate (R01495, EC 2.7.1.138). Catalysed by ceramide kinase: CERK (105305890).
- Ceramide 1-phosphate => N-Acylsphingosine. Ceramide 1-phosphate + H2O <=> N-Acylsphingosine + Orthophosphate (R06522, EC 3.1.3.4). Catalysed by phospholipid phosphatase: PLPP1, PLPP3, PLPP2; sphingosine-1-phosphate phosphatase 1: SGPP1; sphingosine-1-phosphate phosphotase 2: SGPP2.
- Galactosylceramide => N-Acylsphingosine. Galactosylceramide + H2O <=> D-Galactose + N-Acylsphingosine (R03617, EC 3.2.1.46). Catalysed by galactosylceramidase: GALC (105290139).
- Sphingomyelin => N-Acylsphingosine. Sphingomyelin + H2O <=> N-Acylsphingosine + Choline phosphate (R02541, EC 3.1.4.12). Catalysed by sphingomyelin phosphodiesterase: SMPD1 (105309094); sphingomyelin phosphodiesterase 2: SMPD2 (105295245); sphingomyelin phosphodiesterase 3: SMPD3 (105305752); sphingomyelin phosphodiesterase 4: SMPD4 (105289305); ectonucleotide pyrophosphatase/phosphodiesterase family member 7: ENPP7 (105305229).
- N-Acylsphingosine <=> Sphingomyelin. N-Acylsphingosine + Phosphatidylcholine <=> Sphingomyelin + 1,2-Diacyl-sn-glycerol (R08969, EC 2.7.8.27). Catalysed by sphingomyelin synthase / ceramide phosphoethanolamine synthase / phosphatidylethanolamine phospholipase C: SGMS2 (105293007), SGMS1 (105293117).
- N-Acylsphingosine => Ceramide phosphoethanolamine. Phosphatidylethanolamine + N-Acylsphingosine <=> Ceramide phosphoethanolamine + 1,2-Diacyl-sn-glycerol (R13541, EC 2.7.8.48). Catalysed by sphingomyelin synthase / ceramide phosphoethanolamine synthase / phosphatidylethanolamine phospholipase C: SGMS2, SGMS1.
- Digalactosylceramide => Galactosylceramide. Digalactosylceramide + H2O <=> Galactosylceramide + D-Galactose (R04019, EC 3.2.1.22). Catalysed by alpha-galactosidase: GLA (105308056).
- Sulfatide => Galactosylceramide. Sulfatide + H2O <=> Galactosylceramide + Sulfate (R04856, EC 3.1.6.8). Catalysed by arylsulfatase A: ARSA (105308268).
- Digalactosylceramide => Digalactosylceramide sulfate. 3'-Phosphoadenylyl sulfate + Digalactosylceramide <=> Adenosine 3',5'-bisphosphate + Digalactosylceramide sulfate (R05105, EC 2.8.2.11). Catalysed by galactosylceramide sulfotransferase: GAL3ST1.
- Sphingosine => N-Acylsphingosine. Acyl-CoA + Sphingosine <=> CoA + N-Acylsphingosine (R01496, EC 2.3.1.291, 2.3.1.297, 2.3.1.298, 2.3.1.299). Catalysed by sphingoid base N-stearoyltransferase: CERS1; sphingoid base N-palmitoyltransferase: CERS6, CERS5; very-long-chain ceramide synthase: CERS4, CERS2; very-long-chain ceramide synthase / ultra-long-chain ceramide synthase: CERS3.
- Sphingosine => Psychosine. UDP-alpha-D-galactose + Sphingosine <=> UDP + Psychosine (R01928, EC 2.4.1.47). Catalysed by ceramide galactosyltransferase: 105309073.
- Psychosine => Sphingosine. Psychosine + H2O <=> D-Galactose + Sphingosine (R13179, EC 3.2.1.46). Catalysed by galactosylceramidase: GALC.
- Glucosylceramide => N-Acylsphingosine. Glucosylceramide + H2O <=> D-Glucose + N-Acylsphingosine (R01498, EC 3.2.1.45). Catalysed by glucosylceramidase: GBA1 (105296369); non-lysosomal glucosylceramidase: GBA2 (105306464).
- Lactosylceramide => Glucosylceramide. Lactosylceramide + H2O <=> Glucosylceramide + D-Galactose (R03355, EC 3.2.1.23). Catalysed by beta-galactosidase: GLB1 (105288692).
- Lactosylceramide => Lactosylceramide sulfate. 3'-Phosphoadenylyl sulfate + Lactosylceramide <=> Adenosine 3',5'-bisphosphate + Lactosylceramide sulfate (R12960, EC 2.8.2.11). Catalysed by galactosylceramide sulfotransferase: GAL3ST1.
- Lactosylceramide sulfate => Lactosylceramide. Lactosylceramide sulfate + H2O <=> Lactosylceramide + Sulfate (R12961, EC 3.1.6.8). Catalysed by arylsulfatase A: ARSA.
- Lactosylceramide sulfate => Gangliotriaosylceramide-II3 sulfate. UDP-N-acetyl-D-galactosamine + Lactosylceramide sulfate <=> UDP + Gangliotriaosylceramide-II3 sulfate (R12962, EC 2.4.1.92). Catalysed by (N-Acetylneuraminyl)-galactosylglucosylceramide N-acetylgalactosaminyltransferase: B4GALNT1 (105307389).
- Gangliotriaosylceramide-II3 sulfate => Lactosylceramide sulfate. Gangliotriaosylceramide-II3 sulfate + H2O <=> Lactosylceramide sulfate + N-Acetyl-D-galactosamine (R12963, EC 3.2.1.52). Catalysed by hexosaminidase: HEXB (105300555), HEXA (105302516).
- Sphingosine 1-phosphate => Sphingosine. Sphingosine 1-phosphate + H2O <=> Sphingosine + Orthophosphate (R06521, EC 3.1.3.4). Catalysed by phospholipid phosphatase: PLPP1, PLPP3, PLPP2; sphingosine-1-phosphate phosphatase 1: SGPP1; sphingosine-1-phosphate phosphotase 2: SGPP2.
- GM4 => Galactosylceramide. Galactosylceramide + N-Acetylneuraminate <=> GM4 + H2O (R04018, EC 3.2.1.18). Catalysed by sialidase-1: NEU1 (105305300); sialidase-2/3/4: NEU3 (105297639), NEU2 (105306000), NEU4 (105302986).
- Globoside => alpha-D-Galactosyl-(1->4)-beta-D-galactosyl-(1->4)-beta-D-glucosyl-(1<->1)-ceramide. alpha-D-Galactosyl-(1->4)-beta-D-galactosyl-(1->4)-beta-D-glucosyl-(1<->1)-ceramide + N-Acetyl-D-galactosamine <=> Globoside + H2O (R04184, EC 3.2.1.52). Catalysed by hexosaminidase: HEXB, HEXA.
- alpha-D-Galactosyl-(1->4)-beta-D-galactosyl-(1->4)-beta-D-glucosyl-(1<->1)-ceramide => Lactosylceramide. alpha-D-Galactosyl-(1->4)-beta-D-galactosyl-(1->4)-beta-D-glucosyl-(1<->1)-ceramide + H2O <=> D-Galactose + Lactosylceramide (R03618, EC 3.2.1.22). Catalysed by alpha-galactosidase: GLA.
- D-Galactosyl-N-acetyl-D-galactosaminyl-(N-acetylneuraminyl)-D-galactosyl-D-glucosylceramide => N-Acetyl-D-galactosaminyl-(N-acetylneuraminyl)-D-galactosyl-D-glucosylceramide. D-Galactosyl-N-acetyl-D-galactosaminyl-(N-acetylneuraminyl)-D-galactosyl-D-glucosylceramide + H2O <=> N-Acetyl-D-galactosaminyl-(N-acetylneuraminyl)-D-galactosyl-D-glucosylceramide + D-Galactose (R04633, EC 3.2.1.23). Catalysed by beta-galactosidase: GLB1.
- N-Acetyl-D-galactosaminyl-(N-acetylneuraminyl)-D-galactosyl-D-glucosylceramide => GM3. N-Acetyl-D-galactosaminyl-(N-acetylneuraminyl)-D-galactosyl-D-glucosylceramide + H2O <=> GM3 + N-Acetyl-D-galactosamine (R04586, EC 3.2.1.52). Catalysed by hexosaminidase: HEXB, HEXA.
- GM3 => Lactosylceramide. Lactosylceramide + N-Acetylneuraminate <=> GM3 + H2O (R03491, EC 3.2.1.18). Catalysed by sialidase-1: NEU1; sialidase-2/3/4: NEU3, NEU2, NEU4.
- GA1 => GA2. GA1 + H2O <=> GA2 + D-Galactose (R05112, EC 3.2.1.23). Catalysed by beta-galactosidase: GLB1.
- GA2 => Lactosylceramide. GA2 + H2O <=> Lactosylceramide + N-Acetyl-D-galactosamine (R03492, EC 3.2.1.52). Catalysed by hexosaminidase: HEXB, HEXA.
- D-Glucosylsphingosine => Sphingosine. D-Glucosylsphingosine + H2O <=> D-Glucose + Sphingosine (R13178, EC 3.2.1.45). Catalysed by glucosylceramidase: GBA1; non-lysosomal glucosylceramidase: GBA2.

[Other genes on the map]
- GM2A (105299465): ganglioside GM2 activator [K12383]
- PSAPL1 (105304492): proactivator polypeptide-like 1 [K12382]
- PSAP (105288964): prosaposin [K12382]

[Compounds on the reference map, across all species]
L-Serine; Palmitoyl-CoA; N-Acylsphingosine; Sphingosine; Ethanolamine phosphate; Sphingomyelin; Sphinganine; Sphinganine 1-phosphate; Glucosylceramide; Lactosylceramide; Psychosine; Galactosylceramide; 3-Dehydrosphinganine; Ceramide 1-phosphate; D-Glucosylsphingosine; Globoside; Lactosylceramide sulfate; Sphingosyl-phosphocholine; GM3; alpha-D-Galactosyl-(1->4)-beta-D-galactosyl-(1->4)-beta-D-glucosyl-(1<->1)-ceramide; N-Acetyl-D-galactosaminyl-(N-acetylneuraminyl)-D-galactosyl-D-glucosylceramide; D-Galactosyl-N-acetyl-D-galactosaminyl-(N-acetylneuraminyl)-D-galactosyl-D-glucosylceramide; Ceramide 2-aminoethylphosphonate; Ceramide phosphoethanolamine; Sphingosine 1-phosphate; Sulfatide; Digalactosylceramide; Digalactosylceramide sulfate; GM4; GA2; GA1; Dihydroceramide; Phytosphingosine; Phytoceramide; Gangliotriaosylceramide-II3 sulfate

[Modules complete in this genome]
- Lactosylceramide biosynthesis (M00066)
- Sphingosine biosynthesis (M00099)
- Sphingosine degradation (M00100)
- Sulfoglycolipids biosynthesis, ceramide/1-alkyl-2-acylglycerol => sulfatide/seminolipid (M00067)
- Ceramide biosynthesis (M00094)

[Related pathways]
- Glycine, serine and threonine metabolism; Glycosphingolipid biosynthesis - lacto and neolacto series; Glycosphingolipid biosynthesis - globo and isoglobo series; Glycosphingolipid biosynthesis - ganglio series
